Prephenate biosynthesis in Penicillium expansum

Class: Metabolic intermediate biosynthesis. Proteins placed by automatic annotation (unreviewed entries).

Sub-pathway: prephenate from chorismate
Step 1 of 1: chorismate mutase (EC 5.4.99.5). Genes: PEX2_097270 (A0A0A2JMF9)
  chorismate = prephenate [RHEA:13897]
